A KEGG organism pathway
Organism: Streptococcus iniae ISNO (Prokaryotes > Bacteria > Bacilli > Streptococcus)
Projected from a reference pathway through KEGG orthologs, so not all of it need apply to this organism.

## Reactions
  Phosphatidate => CDP-diacylglycerol. CTP + Phosphatidate <=> Diphosphate + CDP-diacylglycerol (R01799, EC 2.7.7.41). Catalysed by phosphatidate cytidylyltransferase: DW64_01440.
  1,2-Diacyl-sn-glycerol => Phosphatidate. ATP + 1,2-Diacyl-sn-glycerol <=> ADP + Phosphatidate (R02240, EC 2.7.1.107). Catalysed by diacylglycerol kinase (ATP): DW64_05890.
  sn-Glycero-3-phosphocholine => sn-Glycerol 3-phosphate + Choline. sn-Glycero-3-phosphocholine + H2O <=> Choline + sn-Glycerol 3-phosphate (R01030, EC 3.1.4.46). Catalysed by glycerophosphoryl diester phosphodiesterase: DW64_03345, DW64_06160.
  sn-Glycerol 3-phosphate <=> Glycerone phosphate. sn-Glycerol 3-phosphate + NAD+ <=> Glycerone phosphate + NADH + H+ (R00842, EC 1.1.1.94). Catalysed by glycerol-3-phosphate dehydrogenase (NAD(P)+): DW64_09360.
  1-Acyl-sn-glycerol 3-phosphate => Phosphatidate. Phosphatidate + CoA <=> 1-Acyl-sn-glycerol 3-phosphate + Acyl-CoA (R02241, EC 2.3.1.51). Catalysed by 1-acyl-sn-glycerol-3-phosphate acyltransferase: DW64_02970.
  sn-Glycerol 3-phosphate <=> Glycerone phosphate. sn-Glycerol 3-phosphate + NADP+ <=> Glycerone phosphate + NADPH + H+ (R00844, EC 1.1.1.94). Catalysed by glycerol-3-phosphate dehydrogenase (NAD(P)+): DW64_09360.
  sn-Glycerol 3-phosphate <=> Glycerone phosphate. sn-Glycerol 3-phosphate + Oxygen <=> Glycerone phosphate + Hydrogen peroxide (R00846, EC 1.1.3.21). Catalysed by alpha-glycerophosphate oxidase: DW64_07925.
  sn-Glycerol 3-phosphate => 1-Acyl-sn-glycerol 3-phosphate. Acyl phosphate + sn-Glycerol 3-phosphate <=> 1-Acyl-sn-glycerol 3-phosphate + Orthophosphate (R12241, EC 2.3.1.275). Catalysed by acyl phosphate:glycerol-3-phosphate acyltransferase: DW64_04140.
  sn-Glycero-3-phosphoethanolamine => Ethanolamine + sn-Glycerol 3-phosphate. sn-Glycero-3-phosphoethanolamine + H2O <=> Ethanolamine + sn-Glycerol 3-phosphate (R01470, EC 3.1.4.46). Catalysed by glycerophosphoryl diester phosphodiesterase: DW64_03345, DW64_06160.
  CDP-diacylglycerol => Phosphatidylglycerophosphate. CDP-diacylglycerol + sn-Glycerol 3-phosphate <=> CMP + Phosphatidylglycerophosphate (R01801, EC 2.7.8.5). Catalysed by CDP-diacylglycerol---glycerol-3-phosphate 3-phosphatidyltransferase: DW64_10135.
  Phosphatidylglycerol => Cardiolipin. 2 Phosphatidylglycerol <=> Cardiolipin + Glycerol (R07390, EC 2.7.8.-). Catalysed by cardiolipin synthase A/B: DW64_04555.

This pathway is Glycerophospholipid metabolism - Streptococcus iniae ISNO.
KEGG pathway sio00564
Class: Metabolism > Lipid metabolism
